Organism: Devosia insulae DS-56. Proteins placed by automatic annotation (unreviewed entries).

Sub-pathway: N-formimidoyl-L-glutamate from L-histidine
Step 2 of 3: urocanate hydratase (EC 4.2.1.49). Genes: VW23_005465 (A0A1E5XI67), hutU (VW23_023390, A0A1E5XN02)
  4-imidazolone-5-propanoate = trans-urocanate + H2O [RHEA:13101]
Step 3 of 3: imidazolonepropionase (EC 3.5.2.7). Genes: hutI (VW23_026685, A0A1E5XKV4)
  4-imidazolone-5-propanoate + H2O = N-formimidoyl-L-glutamate [RHEA:23660]

Pathway: L-histidine degradation into L-glutamate (amino-acid degradation) in Devosia insulae DS-56.
